Organism: Avicennia marina
Source: MapMan bin assignment (PLAZA 5.0)

Genes assigned to this bin (1):
- MSTRG.6086

MapMan bin: Phytohormone action > signalling peptides > NCRP (non-cysteine-rich-peptide) category > GLV/RGF/CLEL-peptide activity > RGF-precursor polypeptide
Identifier: 11.10.1.8.1
Parent bin: Phytohormone action > signalling peptides > NCRP (non-cysteine-rich-peptide) category > GLV/RGF/CLEL-peptide activity
